Pentose phosphate pathway in Agathobacter rectalis ATCC 33656

Genome GCF_000020605.1 (Clostridia); 4 of 8 orthologous groups present.

- Pgl, 6-phosphogluconolactonase (COG0363; EC 3.1.1.31): EUBREC_RS13155 (WP_041254667.1, 241 aa)
- Rpe, Ribulose-5-phosphate 3-epimerase (COG0036; EC 5.1.3.1): EUBREC_RS10540 (WP_012743165.1, 216 aa)
- RpiB, Ribose 5-phosphate isomerase B (COG0698; EC 5.3.1.6): EUBREC_RS06365 (WP_012742290.1, 147 aa)
- TalB, Transaldolase (COG0176; EC 2.2.1.2): EUBREC_RS11105 (WP_012743285.1, 217 aa), EUBREC_RS11690 (WP_012743416.1, 228 aa)
Not found in this genome: Zwf (COG0364), Gnd (COG0362), RpiA (COG0120), TktA (COG0021)
